AMP biosynthesis via de novo pathway in Pseudorhizobium flavum

Class: Purine metabolism. Proteins placed by automatic annotation (unreviewed entries).

Sub-pathway: AMP from IMP
Step 1 of 2: adenylosuccinate synthase (EC 6.3.4.4). Genes: purA (HNQ75_000184, A0A7W9YW35)
  IMP + L-aspartate + GTP = N(6)-(1,2-dicarboxyethyl)-AMP + GDP + phosphate + 2 H(+) [RHEA:15753]
Step 2 of 2: adenylosuccinate lyase (EC 4.3.2.2). Genes: HNQ75_000845 (A0A7W9YUZ4)
  N(6)-(1,2-dicarboxyethyl)-AMP = fumarate + AMP [RHEA:16853]
  (2S)-2-[5-amino-1-(5-phospho-beta-D-ribosyl)imidazole-4-carboxamido]succinate = 5-amino-1-(5-phospho-beta-D-ribosyl)imidazole-4-carboxamide + fumarate [RHEA:23920]
